XMP biosynthesis via de novo pathway in Cellulosimicrobium funkei

Class: Purine metabolism. Proteins placed by automatic annotation (unreviewed entries).

Sub-pathway: XMP from IMP
Step 1 of 1: IMP dehydrogenase (EC 1.1.1.205). Genes: guaB (SAMN05518682_2412, A0A1N6SMM2)
  IMP + NAD(+) + H2O = XMP + NADH + H(+) [RHEA:11708]
